Riboflavin biosynthesis in Gordonia insulae

Class: Cofactor biosynthesis. Proteins placed by automatic annotation (unreviewed entries).

Sub-pathway: 2-hydroxy-3-oxobutyl phosphate from D-ribulose 5-phosphate
Step 1 of 1: 3,4-dihydroxy-2-butanone-4-phosphate synthase (EC 4.1.99.12); GTP cyclohydrolase II (EC 3.5.4.25). Genes: ribBA (D7316_00879, A0A3G8JI89)
  D-ribulose 5-phosphate = (2S)-2-hydroxy-3-oxobutyl phosphate + formate + H(+) [RHEA:18457]
  GTP + 4 H2O = 2,5-diamino-6-hydroxy-4-(5-phosphoribosylamino)-pyrimidine + formate + 2 phosphate + 3 H(+) [RHEA:23704]

Sub-pathway: 5-amino-6-(D-ribitylamino)uracil from GTP
Step 2 of 4: diaminohydroxyphosphoribosylaminopyrimidine deaminase (EC 3.5.4.26); 5-amino-6-(5-phosphoribosylamino)uracil reductase (EC 1.1.1.193). Genes: ribD (D7316_00877, A0A3G8JH07)
  2,5-diamino-6-hydroxy-4-(5-phosphoribosylamino)-pyrimidine + H2O + H(+) = 5-amino-6-(5-phospho-D-ribosylamino)uracil + NH4(+) [RHEA:21868]
  5-amino-6-(5-phospho-D-ribitylamino)uracil + NADP(+) = 5-amino-6-(5-phospho-D-ribosylamino)uracil + NADPH + H(+) [RHEA:17845]

Sub-pathway: riboflavin from 2-hydroxy-3-oxobutyl phosphate and 5-amino-6-(D-ribitylamino)uracil
Step 1 of 2: 6,7-dimethyl-8-ribityllumazine synthase (EC 2.5.1.78). Genes: ribH (D7316_00880, A0A3G8JGU6)
  (2S)-2-hydroxy-3-oxobutyl phosphate + 5-amino-6-(D-ribitylamino)uracil = 6,7-dimethyl-8-(1-D-ribityl)lumazine + phosphate + 2 H2O + H(+) [RHEA:26152]

Not placed at a step:
Other members. Genes: D7316_01197 (A0A3G8JHJ0)
